Organism: Lautropia dentalis. Proteins placed by automatic annotation (unreviewed entries).

Sub-pathway: S-adenosyl-L-methionine from L-methionine
Step 1 of 1: methionine adenosyltransferase (EC 2.5.1.6). Genes: metK (EHV23_11325, A0A3R8NA84)
  L-methionine + ATP + H2O = S-adenosyl-L-methionine + phosphate + diphosphate [RHEA:21080]

Pathway: S-adenosyl-L-methionine biosynthesis (amino-acid biosynthesis) in Lautropia dentalis.
